Isopentenyl diphosphate biosynthesis via mevalonate pathway in Ananas comosus

Class: Isoprenoid biosynthesis. Proteins placed by automatic annotation (unreviewed entries).

Sub-pathway: isopentenyl diphosphate from (R)-mevalonate
Step 1 of 3: mevalonate kinase (EC 2.7.1.36). Genes: LOC109719251 (A0A6P5FYG1)
  (R)-mevalonate + ATP = (R)-5-phosphomevalonate + ADP + H(+) [RHEA:17065]

Not placed at a step:
Other members. Genes: LOC109707511 (A0A6P5ELT1)
